One subsystem of AGORA2 Escherichia coli MS 79 10, a genome-scale metabolic model of Escherichia coli MS 79 10, version 2.01: 11 reactions and 11 genes.

1. 3-methyl-2-oxobutanoate hydroxymethyltransferase, EC 2.1.2.11
   3-methyl-2-oxobutanoate + H2O + 5,10-Methylenetetrahydrofolate => 2-Dehydropantoate + 5,6,7,8-Tetrahydrofolate  (cytosol)
   Genes: HMPREF9349_RS02020 or HMPREF9349_RS27095

2. 2 dehydropantoate 2 reductase, EC 1.1.1.169
   2-Dehydropantoate + H+ + NADPH <=> NADP+ + (R)-Pantoate  (cytosol)
   Genes: HMPREF9349_RS14555 or HMPREF9349_RS19540

3. pantothenate synthase, EC 6.3.2.1
   beta-alanine + ATP + (R)-Pantoate => AMP + H+ + (R)-Pantothenate + Diphosphate  (cytosol)
   Genes: HMPREF9349_RS21640

4. Pantothenate Kinase, EC 2.7.1.33
   ATP + (R)-Pantothenate => D-4-Phosphopantothenate + ADP + H+  (cytosol)
   Genes: HMPREF9349_RS04745

5. Phosphopantothenate-Cysteine Ligase, EC 6.3.2.-, 6.3.2.5
   D-4-Phosphopantothenate + ATP + L-cysteine => N-((R)-4-Phosphopantothenoyl)-L-cysteine + AMP + H+ + Diphosphate  (cytosol)
   Genes: HMPREF9349_RS21420

6. Phosphopantothenoylcysteine Decarboxylase, EC 4.1.1.36
   N-((R)-4-Phosphopantothenoyl)-L-cysteine + H+ => CO2 + Pantetheine 4-phosphate  (cytosol)
   Genes: HMPREF9349_RS21420 and HMPREF9349_RS21420

7. Phosphopantetheine Adenylyltransferase (Ec 2.7.7.3)
   ATP + H+ + Pantetheine 4-phosphate => Dephospho-CoA + Diphosphate  (cytosol)
   Genes: HMPREF9349_RS21445

8. Dephospho Coenzyme A Kinase, EC 2.7.1.24
   ATP + Dephospho-CoA => ADP + CoA + H+  (cytosol)
   Genes: HMPREF9349_RS21780

9. (R)-4-Phosphopantothenate:L-Cysteine Ligase Ec:6.3.2.5
   D-4-Phosphopantothenate + CTP + L-cysteine => N-((R)-4-Phosphopantothenoyl)-L-cysteine + CMP + H+ + Diphosphate  (cytosol)
   Genes: HMPREF9349_RS21420

10. acyl-carrier protein synthase, EC 2.7.8.7
   apoprotein + CoA => acyl carrier protein + H+ + adenosine 3,5-bismonophosphate(4-)  (cytosol)
   Genes: HMPREF9349_RS07005

11. [acyl-carrier-protein] phosphodiesterase, EC 3.1.4.14
   acyl carrier protein + H2O => apoprotein + H+ + Pantetheine 4-phosphate  (cytosol)
   Genes: HMPREF9349_RS19645

Genes: HMPREF9349_RS07005, HMPREF9349_RS19645, HMPREF9349_RS21780, HMPREF9349_RS14555, HMPREF9349_RS19540, HMPREF9349_RS02020, HMPREF9349_RS27095, HMPREF9349_RS21640, HMPREF9349_RS04745, HMPREF9349_RS21420, HMPREF9349_RS21445

Subsystem: CoA synthesis